complex N-linked glycan biosynthesis (plants) in Scytosiphon promiscuus
Subsystem of 16bestgem Scytosiphon promiscuus MALE, a genome-scale metabolic model of Scytosiphon promiscuus. It holds 3 reactions and 3 genes.

reaction | equation | compartment | EC | gene rule | PMID
2.4.1.101-RXN | UDP-N-acetyl-α-D-glucosamine + Man5(GlcNAc)2-[protein] (isomer 5A1,2) → H+ + Man5(GlcNAc)3-[protein] + UDP | cytosol | - | (S_promiscuus_M_contig40_12743_1) or (S_promiscuus_M_contig22_6374_1) | -
RXN-19009 | GDP-β-L-fucose + a β-D-GlcNAc-(1→2)-α-D-Man-(1→3)-[β-D-GlcNAc-(1→2)-α-D-Man-(1→6)]-[β-D-Xyl-(1→2)]-β-D-Man-(1→4)-β-D-GlcNAc-(1→4)-β-D-GlcNAc}-N-Asn-[protein] → a β-D-GlcNAc-(1→2)-α-D-Man-(1→3)-[β-D-GlcNAc-(1→2)-α-D-Man-(1→6)]-[β-D-Xyl-(1→2)]-β-D-Man-(1→4)-β-D-GlcNAc-(1→4)-[α-L-Fuc-(1→3)]-β-D-GlcNAc}-N-Asn-[protein] + H+ + GDP | cytosol | - | S_promiscuus_M_contig27_7851_1 | -
RXN-19011 | 2 GDP-β-L-fucose + a β-D-Gal-(1→3)-β-D-GlcNAc-(1→2)-α-D-Man-(1→3)-[β-D-Gal-(1→3)-β-D-GlcNAc-(1→2)-α-D-Man-(1→6)]-[β-D-Xyl-(1→2)]-β-D-Man-(1→4)-β-D-GlcNAc-(1→4)-[α-L-Fuc-(1→3)]-β-D-GlcNAc-N-Asn-[protein] → a β-D-Gal-(1→3)-[α-L-Fuc-(1→4)]-β-D-GlcNAc-(1→2)-α-D-Man-(1→3)-[β-D-Gal-(1→3)-[α-L-Fuc-(1→4)]-β-D-GlcNAc-(1→2)-α-D-Man-(1→6)]-[β-D-Xyl-(1→2)]-β-D-Man-(1→4)-β-D-GlcNAc-(1→4)-[α-L-Fuc-(1→3)]-β-D-GlcNAc-N-Asn-[protein] + 2 GDP + 2 H+ | cytosol | - | S_promiscuus_M_contig27_7851_1 | -

Genes: S_promiscuus_M_contig40_12743_1, S_promiscuus_M_contig22_6374_1, S_promiscuus_M_contig27_7851_1